RNA polymerase in Nitrosococcus halophilus Nc 4

Genome GCF_000024725.1 (Gammaproteobacteria); 8 of 16 orthologous groups present.

- RpoA, DNA-directed RNA polymerase, alpha subunit/40 kD subunit (COG0202): NHAL_RS11745 (WP_013033358.1, 332 aa)
- RpoB, DNA-directed RNA polymerase, beta subunit/140 kD subunit (COG0085): NHAL_RS11590 (WP_013033327.1, 1361 aa)
- RpoC, DNA-directed RNA polymerase, beta' subunit/160 kD subunit (COG0086): NHAL_RS11595 (WP_013033328.1, 1403 aa)
- RpoD, DNA-directed RNA polymerase, sigma subunit (sigma70/sigma32) (COG0568): NHAL_RS00180 (WP_013031154.1, 602 aa), NHAL_RS07030 (WP_013032483.1, 311 aa), NHAL_RS09095 (WP_013032863.1, 578 aa), NHAL_RS10710 (WP_013033155.1, 287 aa), NHAL_RS11220 (WP_013033258.1, 192 aa), NHAL_RS12800 (WP_238985353.1, 310 aa)
- RpoE, DNA-directed RNA polymerase specialized sigma subunit, sigma24 family (COG1595): NHAL_RS03490 (WP_013031787.1, 196 aa), NHAL_RS14310 (WP_041355799.1, 208 aa)
- RpoN, DNA-directed RNA polymerase specialized sigma subunit, sigma54 homolog (COG1508): NHAL_RS01635 (WP_013031426.1, 482 aa)
- RpoZ, DNA-directed RNA polymerase, subunit K/omega (COG1758): NHAL_RS03710 (WP_013031831.1, 86 aa)
- FliA, DNA-directed RNA polymerase specialized sigma subunit (COG1191): NHAL_RS17505 (WP_013034481.1, 241 aa)
Not found in this genome: RpoE (COG3343), RpoEps (COG5503), RpoF (COG1460), RPB5 (COG2012), RPB7 (COG1095), RPB9 (COG1594), RPB11 (COG1761), RPC10 (COG1996)
